A KEGG organism pathway
Organism: Anopheles albimanus (Eukaryotes > Animals > Insects > Diptera)
Projected from a reference pathway through KEGG orthologs, so not all of it need apply to this organism.

Reactions:
- UDP-alpha-D-galactose + Procollagen 5-hydroxy-L-lysine <=> UDP + 5-(D-Galactosyloxy)-L-lysine-procollagen (R03380, EC 2.4.1.50). Catalysed by collagen beta-1,O-galactosyltransferase: 118466876.
- UDP-N-acetyl-D-galactosamine + [Protein]-L-serine <=> UDP + Tn antigen (R05907, EC 2.4.1.41). Catalysed by polypeptide N-acetylgalactosaminyltransferase: Pgant7 (118464356), Pgant1 (118464468), 118465386, 118465820, Pgant35A (118466694), 118467205, 118467206, 118467207, 118467208, 118458789, 118467628, 118467638, 118467639, 118467640, Pgant5 (118459081), Pgant2 (118460012), Pgant3 (118461401).
- UDP-D-galactose + Tn antigen <=> UDP + Thomsen-Friedenreich antigen (R05908, EC 2.4.1.122). Catalysed by glycoprotein-N-acetylgalactosamine 3-beta-galactosyltransferase: 118464262, 118458112.
- Dolichyl phosphate D-mannose + [Protein]-L-serine <=> Dolichyl phosphate + G13027 (R07620, EC 2.4.1.109). Catalysed by dolichyl-phosphate-mannose-protein mannosyltransferase: rt (118462794), twisted (118457876).
- UDP-D-xylose + G13051 <=> UDP + G03532 (R09290, EC 2.4.2.42). Catalysed by UDP-D-xylose:beta-D-glucoside alpha-1,3-D-xylosyltransferase: shams (118461543).
- GDP-L-fucose + [Protein]-L-serine <=> GDP + G13052 (R09295, EC 2.4.1.221). Catalysed by peptide-O-fucosyltransferase: 118463063, 118466774.
- UDP-N-acetyl-D-glucosamine + [Protein]-L-serine <=> UDP + G12573 (R09304, EC 2.4.1.255). Catalysed by protein O-GlcNAc transferase: sxc (118466123); EGF domain-specific O-GlcNAc transferase: Eogt (118458776).
- UDP-D-glucose + [Protein]-L-serine <=> UDP + G13051 (R09315, EC 2.4.1.376). Catalysed by EGF-domain serine glucosyl/xylosyltransferase: 118458947.
- UDP-D-glucose + G13052 <=> UDP + G10981 (R09316, EC 2.4.1.-). Catalysed by UDP-glucose:O-linked fucose beta-1,3-glucosyltransferase: 118456773.
- UDP-D-glucuronate + Thomsen-Friedenreich antigen <=> UDP + Glucuronylated core 1 glycans (linear) (R12482, EC 2.4.1.135). Catalysed by beta-1,3-glucuronyltransferase P: 118458862.
- UDP-D-xylose + G03532 <=> UDP + G10913 (R12637, EC 2.4.2.62). Catalysed by xylosyl alpha-1,3-xylosyltransferase: 118466661.

The pathway described above: Other types of O-glycan biosynthesis - Anopheles albimanus
KEGG pathway aali00514
Class: Metabolism > Glycan biosynthesis and metabolism

O-linked glycosylation is the attachment of monosaccharides to the hydroxyl groups of amino acids, mostly serine and threonine, and is found in eukaryotes, archaea and bacteria. O-glycans exhibit diverse types of modifications where the innermost monosaccharide is N-acetylgalactosamine (map00512), mannose in mammals (map00515), and others (this map) including N-acetylglucosamine, fucose, glucose, galactose, mannose in yeast and arabinose in plants.
